Pathway: Alzheimer disease - Phocoena phocoena (harbor porpoise)
KEGG pathway pphc05010
Organism: Phocoena phocoena (harbor porpoise) (Eukaryotes > Animals > Mammals > Artiodactyla)
Derived from the reference map by orthology, which does not show that the pathway is active here.
Only part of this genome's gene assignments is listed here.
Class: Human Diseases > Neurodegenerative disease

Interactions and regulation (reference wiring, genes placed by orthology)
- APP binds NAE1 and APBB1.
- APP inhibits GAPDH.
- MAPT inhibits NDUFV1 group (NDUFV1, NDUFV2, NDUFV3, NDUFA1, NDUFA2, NDUFA3, COXFA4, COXFA4L2, NDUFA5, NDUFA6, NDUFA7, NDUFA8, NDUFA9, NDUFA10, NDUFAB1, NDUFA11, NDUFA12, NDUFA13, NDUFB1, NDUFB2, NDUFB3, NDUFB4, NDUFB5, NDUFB6, NDUFB7, NDUFB8, NDUFB9, NDUFB10, NDUFB11, NDUFS1, NDUFS2, NDUFS3, NDUFS4, NDUFS5, NDUFS6, NDUFS7, NDUFS8, NDUFC1, NDUFC2, 136141319 [NDUFA4], 136126055 [NDUFA5], 136132239 [NDUFB1], 136119272 [NDUFB2]).
- Manganese(2+) inhibits SDHA group (SDHA, SDHB, SDHC, SDHD).
- RTN3/RTN4 inhibits BACE1/BACE2.
- Hg inhibits MME.
- The complex of APOE + LPL activates LRP1.
- Amyloid beta protein 40/Amyloid beta protein 42 activates PPID/136142540 [PPID].
- Amyloid beta protein 40/Amyloid beta protein 42 inhibits COX4I2 group (COX4I2, COX4I1, COX5A, COX5B, COX6A1, COX6A2, COX6B1, COX6B2, COX7A2, COX7A2L, COX7A1, COX7B2, COX7B, COX7C, COX8C, COX8A, 136136704 [COX7C]) and HSD17B10.
- PPID/136142540 [PPID] activates VDAC1 group (VDAC1, VDAC2, VDAC3, SLC25A31, SLC25A4, SLC25A5, SLC25A6, PPIF).
- 136129528 [CYC] activates CASP9.
- CASP9 activates CASP3.
- APAF1 activates CASP9.
- Amyloid beta protein 40/Amyloid beta protein 42 activates FAS/TNFRSF1A, CHRM1 group (CHRM1, CHRM3, CHRM5, GRM5), AGER, GRIN1 group (GRIN1, GRIN2A, GRIN2B, GRIN2C, GRIN2D), CACNA1C group (CACNA1C, CACNA1D, CACNA1F, CACNA1S) and CHRNA7.
- Amyloid beta protein 40/Amyloid beta protein 42 indirectly activates DKK2/DKK1/DKK4.
- CHRM1 group activates GNAQ.
- GNAQ activates PLCB2 group (PLCB2, PLCB3, PLCB1, PLCB4).
- PLCB2 group activates D-myo-Inositol 1,4,5-trisphosphate.
- D-myo-Inositol 1,4,5-trisphosphate activates ITPR1/ITPR2.
- FAS/TNFRSF1A activates FADD.
- FADD activates CASP8.
- CASP8 activates CASP3.
- DKK2/DKK1/DKK4 inhibits WNT1 group (WNT1, WNT2, WNT2B, WNT4, WNT5A, WNT5B, WNT6, WNT7A, WNT7B, WNT9A, WNT10A, WNT10B, WNT11, WNT16).
- WNT1 group activates the complex of LRP5/LRP6 + FZD7 group (FZD7, FZD1, FZD2, FZD3, FZD4, FZD8, FZD5, FZD6, FZD10, FZD9).
- The complex of LRP5/LRP6 + FZD7 group activates DVL3/DVL2/DVL1.
- DVL3/DVL2/DVL1 inhibits GSK3B.
- GSK3B activates MAPT by phosphorylation.
- GSK3B inhibits CTNNB1 by phosphorylation.
- MAPT inhibits 136131134 [TUBA] and TUBB4A group (TUBB4A, TUBB4B, TUBB, TUBB2A, TUBB6, TUBB1, TUBB3, 136128737 [TUBB]).
- AGER activates NOX1/CYBB/NOX4 and HRAS/KRAS/NRAS.
- HRAS/KRAS/NRAS activates ARAF/BRAF/RAF1.
- ARAF/BRAF/RAF1 activates MAP2K1/MAP2K2 by phosphorylation.
- MAP2K1/MAP2K2 activates MAPK1/MAPK3 by phosphorylation.
- NOX1/CYBB/NOX4 activates Superoxide.
- Superoxide activates RELA/NFKB1.
- RELA/NFKB1 induces expression of NOS2, PTGS2, TNF, IL6, IL1A/IL1B and CSF1.
- Calcium cation activates PPP3CA group (PPP3CA, PPP3CC, PPP3CB, PPP3R2, PPP3R1), NOS1, CAPN1/CAPN2 and CALM1 group (CALM1, CALML4, CALM2, CALM3, 136118552 [CALM], 136119304 [CALM], 136129271 [CALM]).
- Calcium cation indirectly activates MAPK1/MAPK3.
- MAPK1/MAPK3 activates CASP3.
- CALM1 group activates PPP3CA group.
- PPP3CA group activates BAD by dephosphorylation.
- PPP3CA group activates GSK3B.
- GSK3B activates ARAF/BRAF/RAF1 and MAP2K1/MAP2K2 by phosphorylation.
- NOS1 activates Nitric oxide.
- CAPN1/CAPN2 activates CDK5R1.
- PSEN1/PSEN2 activates RYR3 and ITPR1/ITPR2.
- PSEN1/PSEN2 inhibits EIF2AK3 and ERN1.
- PSEN1/PSEN2 indirectly inhibits ATF6.
- EIF2AK3 activates EIF2S1.
- EIF2S1 activates ATF4.
- ATF4 induces expression of DDIT3.
- ERN1 activates XBP1.
- ERN1 binds TRAF2.
- TRAF2 activates MAP3K5.
- MAP3K5 activates MAP2K7 by phosphorylation.
- MAP2K7 activates MAPK9/MAPK10/MAPK8 by phosphorylation.
- ATF6 induces expression of XBP1 and DDIT3.
- Amyloid beta protein 40/Amyloid beta protein 42 inhibits the complex of PSMA6 group (PSMA6, PSMA2, PSMA4, PSMA8, PSMA7, PSMA5, PSMA1, PSMA3, PSMB6, PSMB7, PSMB3, PSMB2, PSMB5, PSMB1, PSMB4) + PSMC2 group (PSMC2, PSMC1, PSMC4, PSMC6, PSMC3, PSMC5, PSMD2, PSMD1, PSMD3, PSMD12, PSMD11, PSMD6, PSMD13, PSMD4, PSMD14, PSMD8, ADRM1, SEM1).
- Zinc cation activates GSK3B.
- Amyloid beta protein 40/Amyloid beta protein 42 activates MAP3K5.
- Fe2+ activates CDK5.
- CDK5 activates GSK3B.
- CDK5 activates MAPT by phosphorylation.
- CDK5R1 activates MAPT by phosphorylation.
- CASP3 activates MAPT.
- CASP7 activates MAPT.
- PSEN1 activates GSK3B.
- GSK3B inhibits KIF5B group (KIF5B, KIF5C, KIF5A, KLC1, KLC2, KLC4, KLC3) by phosphorylation.
- [Protein]-N(epsilon)-(carboxymethyl)lysine/[Protein]-N(epsilon)-(carboxyethyl)lysine/[Protein]-pyrraline activates AGER.
- TNF activates TNFRSF1A.
- INS activates INSR.
- INSR activates IRS1 group (IRS1, IRS2, IRS4, 136134682 [IRS3]) by phosphorylation.
- IRS1 group activates PIK3CB group (PIK3CB, PIK3CA, PIK3CD, PIK3R1, PIK3R2, PIK3R3).
- PIK3CB group activates Phosphatidylinositol-3,4,5-trisphosphate.
- Phosphatidylinositol-3,4,5-trisphosphate activates AKT1/AKT3/AKT2.
- EIF2AK2 inhibits IRS1 group by phosphorylation.
- MAPK9/MAPK10/MAPK8 inhibits IRS1 group by phosphorylation.
- CHUK/IKBKB/IKBKG inhibits IRS1 group by phosphorylation.
- MTOR inhibits the complex of ULK1/ULK2 + ATG13 + RB1CC1 + ATG101 by phosphorylation.
- The complex of BECN2/BECN1 + PIK3R4 + PIK3C3 + ATG14 + NRBF2/136137764 [NRBF2] activates 1-Phosphatidyl-1D-myo-inositol 3-phosphate.
- 1-Phosphatidyl-1D-myo-inositol 3-phosphate activates WIPI2/WIPI1.
- ATG2B/ATG2A binds WIPI2/WIPI1.

Genes
- GAPDH (136130717): glyceraldehyde 3-phosphate dehydrogenase (phosphorylating) [K00134; EC 1.2.1.12]
- WNT2 (136128066): wingless-type MMTV integration site family, member 2 [K00182]
- WNT2B (136129370): wingless-type MMTV integration site family, member 2 [K00182]
- SDHA (136120864): succinate dehydrogenase (ubiquinone) flavoprotein subunit [K00234; EC 1.3.5.1]
- SDHB (136119929): succinate dehydrogenase (ubiquinone) iron-sulfur subunit [K00235; EC 1.3.5.1]
- SDHC (136122937): succinate dehydrogenase (ubiquinone) cytochrome b560 subunit [K00236]
- SDHD (136126303): succinate dehydrogenase (ubiquinone) membrane anchor subunit [K00237]
- WNT4 (136131787): wingless-type MMTV integration site family, member 4 [K00408]
- UQCRFS1 (136141024): ubiquinol-cytochrome c reductase iron-sulfur subunit [K00411; EC 7.1.1.8]
- CYC1 (136137047): ubiquinol-cytochrome c reductase cytochrome c1 subunit [K00413]
- UQCRC1 (136129296): ubiquinol-cytochrome c reductase core subunit 1 [K00414]
- UQCRC2 (136134741): ubiquinol-cytochrome c reductase core subunit 2 [K00415]
- UQCRH (136134110): ubiquinol-cytochrome c reductase subunit 6 [K00416]
- UQCRQ (136121110): ubiquinol-cytochrome c reductase subunit 8 [K00418]
- UQCR10 (136133073): ubiquinol-cytochrome c reductase subunit 9 [K00419]
- UQCR11 (136121245): ubiquinol-cytochrome c reductase subunit 10 [K00420]
- WNT5A (136129242): wingless-type MMTV integration site family, member 5 [K00444]
- WNT5B (136130865): wingless-type MMTV integration site family, member 5 [K00444]
- WNT6 (136125936): wingless-type MMTV integration site family, member 6 [K00445]
- WNT7A (136129432): wingless-type MMTV integration site family, member 7 [K00572]
- WNT7B (136131057): wingless-type MMTV integration site family, member 7 [K00572]
- PIK3C3 (136132476): phosphatidylinositol 3-kinase [K00914; EC 2.7.1.137]
- PIK3CB (136121894): phosphatidylinositol-4,5-bisphosphate 3-kinase catalytic subunit alpha/beta/delta [K00922; EC 2.7.1.153]
- PIK3CA (136122218): phosphatidylinositol-4,5-bisphosphate 3-kinase catalytic subunit alpha/beta/delta [K00922; EC 2.7.1.153]
- PIK3CD (136137001): phosphatidylinositol-4,5-bisphosphate 3-kinase catalytic subunit alpha/beta/delta [K00922; EC 2.7.1.153]
- LPL (136124253): lipoprotein lipase [K01059; EC 3.1.1.34]
- WNT9A (136121338): wingless-type MMTV integration site family, member 9 [K01064]
- WNT10A (136125757): wingless-type MMTV integration site family, member 10 [K01357]
- WNT10B (136130573): wingless-type MMTV integration site family, member 10 [K01357]
- CAPN1 (136126287): calpain-1 [K01367; EC 3.4.22.52]
- WNT11 (136126814): wingless-type MMTV integration site family, member 11 [K01384]
- MME (136122723): neprilysin [K01389; EC 3.4.24.11]
- IDE (136136619): insulysin [K01408; EC 3.4.24.56]
- WNT16 (136128432): wingless-type MMTV integration site family, member 16 [K01558]
- APAF1 (136130627): apoptotic protease-activating factor [K02084]
- APC2 (136120464): adenomatosis polyposis coli protein [K02085]
- APC (136120990): adenomatosis polyposis coli protein [K02085]
- CDK5 (136128610): cyclin-dependent kinase 5 [K02090; EC 2.7.11.22]
- CTNNB1 (136129187): catenin beta 1 [K02105]
- ATP5PB (136124669): F-type H+-transporting ATPase subunit b [K02127]
- ATP5MC3 (136125609): F-type H+-transporting ATPase subunit c [K02128]
- ATP5MC2 (136130622): F-type H+-transporting ATPase subunit c [K02128]
- ATP5MC1 (136138130): F-type H+-transporting ATPase subunit c [K02128]
- ATP5PF (136122213): F-type H+-transporting ATPase subunit 6 [K02131]
- ATP5F1A (136133169): F-type H+-transporting ATPase subunit alpha [K02132]
- ATP5F1B (136130356): F-type H+-transporting ATPase subunit beta [K02133; EC 7.1.2.2]
- ATP5F1D (136121243): F-type H+-transporting ATPase subunit delta [K02134]
- ATP5F1E (136135216): F-type H+-transporting ATPase subunit epsilon [K02135]
- ATP5F1C (136118111): F-type H+-transporting ATPase subunit gamma [K02136]
- ATP5PO (136122236): F-type H+-transporting ATPase subunit O [K02137]
- 136119006: F-type H+-transporting ATPase subunit d [K02138]
- ATP5PD (136138552): F-type H+-transporting ATPase subunit d [K02138]
- AXIN1 (136134576): axin 1 [K02157]
- BAD (136126550): Bcl-2-antagonist of cell death [K02158]
- DKK2 (136123616): dickkopf 1/2/4 [K02165]
- DKK1 (136136347): dickkopf 1/2/4 [K02165]
- DKK4 (136141914): dickkopf 1/2/4 [K02165]
- CALM1 (136117914): calmodulin [K02183]
- 136118552: calmodulin [K02183]
- CALML4 (136118664): calmodulin [K02183]
- 136119304: calmodulin [K02183]
- 136129271: calmodulin [K02183]
- CALM2 (136133470): calmodulin [K02183]
- CALM3 (136140392): calmodulin [K02183]
- CASP3 (136141701): caspase 3 [K02187; EC 3.4.22.56]
- FZD2 (136138456): frizzled 2 [K02235]
- COX4I2 (136135241): cytochrome c oxidase subunit 4 [K02263]
- COX4I1 (136141135): cytochrome c oxidase subunit 4 [K02263]
- COX5A (136119198): cytochrome c oxidase subunit 5a [K02264]
- COX5B (136133806): cytochrome c oxidase subunit 5b [K02265]
- COX6A1 (136133035): cytochrome c oxidase subunit 6a [K02266]
- COX6A2 (136135086): cytochrome c oxidase subunit 6a [K02266]
- COX6B1 (136141274): cytochrome c oxidase subunit 6b [K02267]
- COX6B2 (136141503): cytochrome c oxidase subunit 6b [K02267]
- COX7A2 (136132044): cytochrome c oxidase subunit 7a [K02270]
- COX7A2L (136133772): cytochrome c oxidase subunit 7a [K02270]
- COX7A1 (136141276): cytochrome c oxidase subunit 7a [K02270]
- COX7B2 (136123826): cytochrome c oxidase subunit 7b [K02271]
- COX7B (136142572): cytochrome c oxidase subunit 7b [K02271]
- COX7C (136121083): cytochrome c oxidase subunit 7c [K02272]
- 136136704: cytochrome c oxidase subunit 7c [K02272]
- COX8C (136125398): cytochrome c oxidase subunit 8 [K02273]
- COX8A (136127544): cytochrome c oxidase subunit 8 [K02273]
- FZD3 (136124284): frizzled 3 [K02329]
- DVL3 (136121918): segment polarity protein dishevelled [K02353]
- DVL2 (136138000): segment polarity protein dishevelled [K02353]
- DVL1 (136140337): segment polarity protein dishevelled [K02353]
- FZD4 (136127106): frizzled 4 [K02354]
- FADD (136127066): FAS-associated death domain protein [K02373]
- FZD8 (136118887): frizzled 5/8 [K02375]
- FZD5 (136125918): frizzled 5/8 [K02375]
- FZD6 (136136955): frizzled 6 [K02376]
- FZD7 (136125765): frizzled 1/7 [K02432]
- FZD1 (136128165): frizzled 1/7 [K02432]
- NFKB1 (136123425): nuclear factor NF-kappa-B p105 subunit [K02580]
- PIK3R1 (136120986): phosphoinositide-3-kinase regulatory subunit alpha/beta/delta [K02649]
- PIK3R2 (136121133): phosphoinositide-3-kinase regulatory subunit alpha/beta/delta [K02649]
- PIK3R3 (136139988): phosphoinositide-3-kinase regulatory subunit alpha/beta/delta [K02649]
- PSMA1 (136126637): 20S proteasome subunit alpha 6 [K02725; EC 3.4.25.1]
- PSMA2 (136128081): 20S proteasome subunit alpha 2 [K02726; EC 3.4.25.1]
- PSMA3 (136118129): 20S proteasome subunit alpha 7 [K02727; EC 3.4.25.1]
- PSMA4 (136118033): 20S proteasome subunit alpha 3 [K02728; EC 3.4.25.1]
- PSMA5 (136124216): 20S proteasome subunit alpha 5 [K02729; EC 3.4.25.1]
- PSMA6 (136118098): 20S proteasome subunit alpha 1 [K02730; EC 3.4.25.1]
- PSMA8 (136133011): 20S proteasome subunit alpha 4 [K02731; EC 3.4.25.1]
- PSMA7 (136134427): 20S proteasome subunit alpha 4 [K02731; EC 3.4.25.1]
- PSMB1 (136131986): 20S proteasome subunit beta 6 [K02732; EC 3.4.25.1]
- PSMB2 (136126830): 20S proteasome subunit beta 4 [K02734; EC 3.4.25.1]
- PSMB3 (136138468): 20S proteasome subunit beta 3 [K02735; EC 3.4.25.1]
- PSMB4 (136123873): 20S proteasome subunit beta 7 [K02736; EC 3.4.25.1]
- PSMB5 (136118134): 20S proteasome subunit beta 5 [K02737; EC 3.4.25.1]
- PSMB6 (136138102): 20S proteasome subunit beta 1 [K02738; EC 3.4.25.1]
- PSMB7 (136124164): 20S proteasome subunit beta 2 [K02739; EC 3.4.25.1]
- HRAS (136127647): GTPase HRas [K02833]
- FZD10 (136133074): frizzled 9/10 [K02842]
- FZD9 (136135495): frizzled 9/10 [K02842]
- PSMD2 (136122664): 26S proteasome regulatory subunit N1 [K03028]
- PSMD4 (136125787): 26S proteasome regulatory subunit N10 [K03029]
- PSMD14 (136125701): 26S proteasome regulatory subunit N11 [K03030]
- PSMD8 (136140941): 26S proteasome regulatory subunit N12 [K03031]
- PSMD1 (136126079): 26S proteasome regulatory subunit N2 [K03032]
- PSMD3 (136138105): 26S proteasome regulatory subunit N3 [K03033]
- PSMD12 (136138289): 26S proteasome regulatory subunit N5 [K03035]
- PSMD11 (136138058): 26S proteasome regulatory subunit N6 [K03036]
- PSMD6 (136129186): 26S proteasome regulatory subunit N7 [K03037]
- PSMD13 (136126544): 26S proteasome regulatory subunit N9 [K03039]
- PSMC2 (136128614): 26S proteasome regulatory subunit T1 [K03061]
- PSMC1 (136119122): 26S proteasome regulatory subunit T2 [K03062]
- PSMC4 (136140398): 26S proteasome regulatory subunit T3 [K03063]
- PSMC6 (136143279): 26S proteasome regulatory subunit T4 [K03064]
- PSMC3 (136127614): 26S proteasome regulatory subunit T5 [K03065]
- PSMC5 (136137956): 26S proteasome regulatory subunit T6 [K03066]
- LRP5 (136127157): low density lipoprotein receptor-related protein 5/6 [K03068]
- LRP6 (136130808): low density lipoprotein receptor-related protein 5/6 [K03068]
- FRAT1 (136136519): proto-oncogene FRAT1 [K03069]
- GSK3B (136122492): glycogen synthase kinase 3 beta [K03083; EC 2.7.11.26]
- FRAT2 (136135998): frequently rearranged in advanced T-cell lymphomas 2 [K03096]
- CSNK2A1 (136135735): casein kinase II subunit alpha [K03097; EC 2.7.11.1]
- CSNK2A2 (136140584): casein kinase II subunit alpha [K03097; EC 2.7.11.1]
- CSNK2B (136129973): casein kinase II subunit beta [K03115]
- TNF (136130037): (RefSeq) tumor necrosis factor [K03156]
- TNFRSF1A (136130956): (RefSeq) tumor necrosis factor receptor superfamily member 1A [K03158]
- TRAF2 (136124385): TNF receptor-associated factor 2 [K03173; EC 2.3.2.27]
- WNT1 (136131270): wingless-type MMTV integration site family, member 1 [K03209]
- EIF2S1 (136118214): translation initiation factor 2 subunit 1 [K03237]
- CAPN2 (136120627): calpain-2 [K03853; EC 3.4.22.53]
- NDUFS1 (136125309): NADH dehydrogenase (ubiquinone) Fe-S protein 1 [K03934; EC 7.1.1.2]
- NDUFS2 (136120991): NADH dehydrogenase (ubiquinone) Fe-S protein 2 [K03935; EC 7.1.1.2]
- NDUFS3 (136126603): NADH dehydrogenase (ubiquinone) Fe-S protein 3 [K03936; EC 7.1.1.2]
- NDUFS4 (136120958): NADH dehydrogenase (ubiquinone) Fe-S protein 4 [K03937]
- NDUFS5 (136138292): NADH dehydrogenase (ubiquinone) Fe-S protein 5 [K03938]
- NDUFS6 (136121376): NADH dehydrogenase (ubiquinone) Fe-S protein 6 [K03939]
- NDUFS7 (136120987): NADH dehydrogenase (ubiquinone) Fe-S protein 7 [K03940; EC 7.1.1.2]
- NDUFS8 (136126834): NADH dehydrogenase (ubiquinone) Fe-S protein 8 [K03941; EC 7.1.1.2]
- NDUFV1 (136126377): NADH dehydrogenase (ubiquinone) flavoprotein 1 [K03942; EC 7.1.1.2]
- NDUFV2 (136132704): NADH dehydrogenase (ubiquinone) flavoprotein 2 [K03943; EC 7.1.1.2]
- NDUFV3 (136122736): NADH dehydrogenase (ubiquinone) flavoprotein 3 [K03944]
- NDUFA1 (136142883): NADH dehydrogenase (ubiquinone) 1 alpha subcomplex subunit 1 [K03945]
- NDUFA2 (136120548): NADH dehydrogenase (ubiquinone) 1 alpha subcomplex subunit 2 [K03946]
- NDUFA3 (136140800): NADH dehydrogenase (ubiquinone) 1 alpha subcomplex subunit 3 [K03947]
- COXFA4 (136128192): NADH dehydrogenase (ubiquinone) 1 alpha subcomplex subunit 4 [K03948]
- COXFA4L2 (136131208): NADH dehydrogenase (ubiquinone) 1 alpha subcomplex subunit 4 [K03948]
- 136141319: NADH dehydrogenase (ubiquinone) 1 alpha subcomplex subunit 4 [K03948]
- 136126055: NADH dehydrogenase (ubiquinone) 1 alpha subcomplex subunit 5 [K03949]
- NDUFA5 (136128229): NADH dehydrogenase (ubiquinone) 1 alpha subcomplex subunit 5 [K03949]
- NDUFA6 (136130924): NADH dehydrogenase (ubiquinone) 1 alpha subcomplex subunit 6 [K03950]
- NDUFA7 (136121528): NADH dehydrogenase (ubiquinone) 1 alpha subcomplex subunit 7 [K03951]
- NDUFA8 (136124561): NADH dehydrogenase (ubiquinone) 1 alpha subcomplex subunit 8 [K03952]
- NDUFA9 (136130625): NADH dehydrogenase (ubiquinone) 1 alpha subcomplex subunit 9 [K03953]
- NDUFA10 (136125608): NADH dehydrogenase (ubiquinone) 1 alpha subcomplex subunit 10 [K03954]
- NDUFAB1 (136134914): NADH dehydrogenase (ubiquinone) 1 alpha/beta subcomplex 1, acyl-carrier protein [K03955]
- NDUFA11 (136121153): NADH dehydrogenase (ubiquinone) 1 alpha subcomplex subunit 11 [K03956]
- NDUFB1 (136117978): NADH dehydrogenase (ubiquinone) 1 beta subcomplex subunit 1 [K03957]
- 136132239: NADH dehydrogenase (ubiquinone) 1 beta subcomplex subunit 1 [K03957]
- 136119272: NADH dehydrogenase (ubiquinone) 1 beta subcomplex subunit 2 [K03958]
- NDUFB2 (136128377): NADH dehydrogenase (ubiquinone) 1 beta subcomplex subunit 2 [K03958]
- NDUFB3 (136126063): NADH dehydrogenase (ubiquinone) 1 beta subcomplex subunit 3 [K03959]
- NDUFB4 (136122712): NADH dehydrogenase (ubiquinone) 1 beta subcomplex subunit 4 [K03960]
- NDUFB5 (136122382): NADH dehydrogenase (ubiquinone) 1 beta subcomplex subunit 5 [K03961]
- NDUFB6 (136124504): NADH dehydrogenase (ubiquinone) 1 beta subcomplex subunit 6 [K03962]
- NDUFB7 (136121249): NADH dehydrogenase (ubiquinone) 1 beta subcomplex subunit 7 [K03963]
- NDUFB8 (136136234): NADH dehydrogenase (ubiquinone) 1 beta subcomplex subunit 8 [K03964]
- NDUFB9 (136137113): NADH dehydrogenase (ubiquinone) 1 beta subcomplex subunit 9 [K03965]
- NDUFB10 (136134484): NADH dehydrogenase (ubiquinone) 1 beta subcomplex subunit 10 [K03966]
- NDUFC1 (136123813): NADH dehydrogenase (ubiquinone) 1 subunit C1 [K03967]
- NDUFC2 (136126848): NADH dehydrogenase (ubiquinone) 1 subunit C2 [K03968]
- CHRM1 (136126581): muscarinic acetylcholine receptor M1 [K04129]
- CHRM3 (136136156): muscarinic acetylcholine receptor M3 [K04131]
- CHRM5 (136118631): muscarinic acetylcholine receptor M5 [K04133]
- PPP3CA (136123619): serine/threonine-protein phosphatase 2B catalytic subunit [K04348; EC 3.1.3.16]
- PPP3CC (136124059): serine/threonine-protein phosphatase 2B catalytic subunit [K04348; EC 3.1.3.16]
- PPP3CB (136136626): serine/threonine-protein phosphatase 2B catalytic subunit [K04348; EC 3.1.3.16]
- BRAF (136128398): B-Raf proto-oncogene serine/threonine-protein kinase [K04365; EC 2.7.11.1]
- RAF1 (136129277): RAF proto-oncogene serine/threonine-protein kinase [K04366; EC 2.7.11.1]
- MAP2K1 (136118026): mitogen-activated protein kinase kinase 1 [K04368; EC 2.7.12.2]
- MAP2K2 (136120576): mitogen-activated protein kinase kinase 2 [K04369; EC 2.7.12.2]
- MAPK1 (136133325): mitogen-activated protein kinase 1/3 [K04371; EC 2.7.11.24]
- MAPK3 (136134400): mitogen-activated protein kinase 1/3 [K04371; EC 2.7.11.24]
- ATF4 (136130502): cyclic AMP-dependent transcription factor ATF-4 [K04374]
- MAPT (136139025): microtubule-associated protein tau [K04380]
- IL1A (136133449): (RefSeq) interleukin-1 alpha [K04383]
- AXIN2 (136138309): axin 2 [K04385]
- FAS (136136010): (RefSeq) tumor necrosis factor receptor superfamily member 6 [K04390]
- CASP7 (136136174): caspase 7 [K04397; EC 3.4.22.60]
- CASP8 (136125483): caspase 8 [K04398; EC 3.4.22.61]
- CASP9 (136125176): caspase 9 [K04399; EC 3.4.22.62]
- MAP3K5 (136132246): mitogen-activated protein kinase kinase kinase 5 [K04426; EC 2.7.11.25]
- MAP2K7 (136121677): mitogen-activated protein kinase kinase 7 [K04431; EC 2.7.12.2]
- MAPK9 (136120654): mitogen-activated protein kinase 8/9/10 (c-Jun N-terminal kinase) [K04440; EC 2.7.11.24]
- MAPK10 (136123458): mitogen-activated protein kinase 8/9/10 (c-Jun N-terminal kinase) [K04440; EC 2.7.11.24]
- MAPK8 (136136253): mitogen-activated protein kinase 8/9/10 (c-Jun N-terminal kinase) [K04440; EC 2.7.11.24]
- DDIT3 (136131535): DNA damage-inducible transcript 3 [K04452]
- AKT1 (136118632): RAC serine/threonine-protein kinase [K04456; EC 2.7.11.1]
- AKT3 (136136354): RAC serine/threonine-protein kinase [K04456; EC 2.7.11.1]
- AKT2 (136141045): RAC serine/threonine-protein kinase [K04456; EC 2.7.11.1]
- CHUK (136136679): inhibitor of nuclear factor kappa-B kinase subunit alpha [K04467; EC 2.7.11.10]
- PSEN1 (136142185): presenilin 1 [K04505; EC 3.4.23.-]
- IL1B (136134031): (RefSeq) interleukin-1 beta isoform X1 [K04519]
- APP (136122849): amyloid beta A4 protein [K04520]
- BACE1 (136127657): beta-site APP-cleaving enzyme 1 (memapsin 2) [K04521; EC 3.4.23.46]
- PSEN2 (136120005): presenilin 2 [K04522; EC 3.4.23.-]
- APOE (136140685): apolipoprotein E [K04524]
- INS (136126649): (RefSeq) insulin [K04526]
- INSR (136120993): insulin receptor [K04527; EC 2.7.10.1]
- SNCA (136123352): alpha-synuclein [K04528]
- APBB1 (136127377): amyloid beta A4 precursor protein-binding family B member 1 [K04529]
- NAE1 (136140448): NEDD8-activating enzyme E1 regulatory subunit [K04532]
- LRP1 (136130953): low-density lipoprotein receptor-related protein 1 (alpha-2-macroglobulin receptor) [K04550]
- GRM5 (136126482): metabotropic glutamate receptor 5 [K04604]
- GNAQ (136124484): guanine nucleotide-binding protein G(q) subunit alpha [K04634]
- RELA (136127446): transcription factor p65 [K04735]
- CHRNA7 (136142779): nicotinic acetylcholine receptor alpha-7 [K04809]
- CACNA1C (136131486): voltage-dependent calcium channel L type alpha-1C [K04850]
- CACNA1D (136129269): voltage-dependent calcium channel L type alpha-1D [K04851]
- CACNA1F (136142725): voltage-dependent calcium channel L type alpha-1F [K04853]
- CACNA1S (136130405): voltage-dependent calcium channel L type alpha-1S [K04857]
- ITPR1 (136130051): inositol 1,4,5-triphosphate receptor type 1 [K04958]
- ITPR2 (136130544): inositol 1,4,5-triphosphate receptor type 2 [K04959]
- RYR3 (136118435): ryanodine receptor 3 [K04963]
- GRIN1 (136124683): glutamate receptor ionotropic, NMDA 1 [K05208]
- GRIN2A (136135554): glutamate receptor ionotropic, NMDA 2A [K05209]
- GRIN2B (136131500): glutamate receptor ionotropic, NMDA 2B [K05210]
- GRIN2C (136137999): glutamate receptor ionotropic, NMDA 2C [K05211]
- GRIN2D (136140404): glutamate receptor ionotropic, NMDA 2D [K05212]
- IL6 (136128097): (RefSeq) interleukin-6 isoform X1 [K05405]
- CSF1 (136122229): (RefSeq) macrophage colony-stimulating factor 1 isoform X1 [K05453]
- ATP2A2 (136132748): P-type Ca2+ transporter type 2A [K05853; EC 7.2.2.10]
- ATP2A1 (136134554): P-type Ca2+ transporter type 2A [K05853; EC 7.2.2.10]
- ATP2A3 (136139151): P-type Ca2+ transporter type 2A [K05853; EC 7.2.2.10]
- PLCB2 (136119099): phosphatidylinositol phospholipase C, beta [K05858; EC 3.1.4.11]
- PLCB3 (136127414): phosphatidylinositol phospholipase C, beta [K05858; EC 3.1.4.11]
- PLCB1 (136134846): phosphatidylinositol phospholipase C, beta [K05858; EC 3.1.4.11]
- PLCB4 (136135183): phosphatidylinositol phospholipase C, beta [K05858; EC 3.1.4.11]
- VDAC1 (136120933): voltage-dependent anion channel protein 1 [K05862]
- SLC25A31 (136123398): solute carrier family 25 (mitochondrial adenine nucleotide translocator), member 4/5/6/31 [K05863]
- SLC25A4 (136141682): solute carrier family 25 (mitochondrial adenine nucleotide translocator), member 4/5/6/31 [K05863]
- SLC25A5 (136142363): solute carrier family 25 (mitochondrial adenine nucleotide translocator), member 4/5/6/31 [K05863]
- SLC25A6 (136142756): solute carrier family 25 (mitochondrial adenine nucleotide translocator), member 4/5/6/31 [K05863]
- PPID (136123883): peptidyl-prolyl isomerase D [K05864; EC 5.2.1.8]
- 136142540: peptidyl-prolyl isomerase D [K05864; EC 5.2.1.8]
- ADAM17 (136134121): disintegrin and metalloproteinase domain-containing protein 17 [K06059; EC 3.4.24.86]
- PSENEN (136141272): presenilin enhancer 2 [K06170]
- NCSTN (136122270): nicastrin [K06171]
- APH1B (136118596): gamma-secretase subunit APH-1 [K06172]
- APH1A (136122700): gamma-secretase subunit APH-1 [K06172]
- PPP3R2 (136124698): serine/threonine-protein phosphatase 2B regulatory subunit [K06268]
- PPP3R1 (136133443): serine/threonine-protein phosphatase 2B regulatory subunit [K06268]
- ADRM1 (136134712): 26S proteasome regulatory subunit N13 [K06691]
- ADAM10 (136143575): disintegrin and metalloproteinase domain-containing protein 10 [K06704; EC 3.4.24.81]
- IRS2 (136137568): insulin receptor substrate 2 [K07187]
- MTOR (136123072): serine/threonine-protein kinase mTOR [K07203; EC 2.7.11.1]
- IKBKB (136141826): inhibitor of nuclear factor kappa-B kinase subunit beta [K07209; EC 2.7.11.10]
- IKBKG (136142403): inhibitor of nuclear factor kappa-B kinase subunit gamma [K07210]
- 136131134: tubulin alpha-1A chain [K07374]
- TUBB4A (136119911): tubulin beta [K07375]
- TUBB4B (136124098): tubulin beta [K07375]
- 136128737: tubulin beta [K07375]
- TUBB (136130057): tubulin beta [K07375]
- TUBB2A (136130063): tubulin beta [K07375]
- TUBB6 (136132689): tubulin beta [K07375]
- TUBB1 (136134460): tubulin beta [K07375]
- TUBB3 (136141392): tubulin beta [K07375]
- BACE2 (136122260): beta-site APP-cleaving enzyme 2 (memapsin 1) [K07747; EC 3.4.23.45]
- KRAS (136130334): GTPase KRas [K07827]
- NRAS (136125894): GTPase NRas [K07828]
- NOX1 (136142484): NADPH oxidase 1 [K08008]
- ULK2 (136138131): serine/threonine-protein kinase ULK2 [K08269; EC 2.7.11.1]
- ATG13 (136127140): autophagy-related protein 13 [K08331]
- PIK3R4 (136122312): phosphoinositide-3-kinase, regulatory subunit 4 [K08333; EC 2.7.11.1]
- BECN2 (136135464): beclin [K08334]
- BECN1 (136138493): beclin [K08334]
- HSD17B10 (136142646): 3-hydroxyacyl-CoA dehydrogenase / 3-hydroxy-2-methylbutyryl-CoA dehydrogenase [K08683; EC 1.1.1.35, 1.1.1.178]
- 136129528: cytochrome c-like [K08738]
- ARAF (136142657): A-Raf proto-oncogene serine/threonine-protein kinase [K08845; EC 2.7.11.1]
- ERN1 (136139033): serine/threonine-protein kinase/endoribonuclease IRE1 [K08852; EC 2.7.11.1, 3.1.26.-]
- EIF2AK3 (136133837): eukaryotic translation initiation factor 2-alpha kinase 3 [K08860; EC 2.7.11.1]
- CSNK1A1 (136121136): casein kinase 1, alpha [K08957; EC 2.7.11.1]
- CSNK1E (136130967): casein kinase 1, epsilon [K08960; EC 2.7.11.1]
- XBP1 (136132837): X box-binding protein 1 [K09027]
- ATF6 (136129054): cyclic AMP-dependent transcription factor ATF-6 alpha [K09054]
- PPIF (136135924): peptidyl-prolyl isomerase F (cyclophilin D) [K09565; EC 5.2.1.8]
- KIF5B (136119072): kinesin family member 5 (plus-end-directed kinesin ATPase) [K10396; EC 5.6.1.3]
- KIF5C (136126098): kinesin family member 5 (plus-end-directed kinesin ATPase) [K10396; EC 5.6.1.3]
- KIF5A (136130964): kinesin family member 5 (plus-end-directed kinesin ATPase) [K10396; EC 5.6.1.3]
- KLC1 (136117925): kinesin light chain [K10407]
- KLC2 (136126585): kinesin light chain [K10407]
- KLC4 (136128885): kinesin light chain [K10407]
- KLC3 (136141444): kinesin light chain [K10407]
- SEM1 (136128558): 26 proteasome complex subunit DSS1 [K10881]
- NDUFB11 (136142668): NADH dehydrogenase (ubiquinone) 1 beta subcomplex subunit 11 [K11351]
- NDUFA12 (136130602): NADH dehydrogenase (ubiquinone) 1 alpha subcomplex subunit 12 [K11352]
- NDUFA13 (136120766): NADH dehydrogenase (ubiquinone) 1 alpha subcomplex subunit 13 [K11353]
- CDK5R1 (136138478): cyclin-dependent kinase 5 activator 1 [K11716]
- PTGS2 (136138066): prostaglandin-endoperoxide synthase 2 [K11987; EC 1.14.99.1]
- NOS1 (136132643): nitric-oxide synthase, brain [K13240; EC 1.14.13.39]
- NOS2 (136138061): nitric-oxide synthase, inducible [K13241; EC 1.14.13.39]
- SLC39A2 (136118010): solute carrier family 39 (zinc transporter), member 1/2/3 [K14709]
- SLC39A3 (136120859): solute carrier family 39 (zinc transporter), member 1/2/3 [K14709]
- SLC39A1 (136122722): solute carrier family 39 (zinc transporter), member 1/2/3 [K14709]
- SLC39A4 (136137019): solute carrier family 39 (zinc transporter), member 4 [K14710]
- SLC39A5 (136131035): solute carrier family 39 (zinc transporter), member 5 [K14711]
- SLC39A6 (136132752): solute carrier family 39 (zinc transporter), member 6 [K14712]
- SLC39A7 (136128838): solute carrier family 39 (zinc transporter), member 7 [K14713]
- SLC39A8 (136123560): solute carrier family 39 (zinc transporter), member 8 [K14714]
- SLC39A9 (136118862): solute carrier family 39 (zinc transporter), member 9 [K14715]
- SLC39A10 (136125762): solute carrier family 39 (zinc transporter), member 10 [K14716]
- VDAC2 (136136173): voltage-dependent anion channel protein 2 [K15040]
- VDAC3 (136141850): voltage-dependent anion channel protein 3 [K15041]
- IRS1 (136125863): insulin receptor substrate 1 [K16172]
- EIF2AK2 (136133790): eukaryotic translation initiation factor 2-alpha kinase 2 [K16195; EC 2.7.11.1]
- 136134682: insulin receptor substrate 3 [K17445]
- IRS4 (136143078): insulin receptor substrate 4 [K17446]
- RB1CC1 (136136849): RB1-inducible coiled-coil protein 1 [K17589]
- ATG14 (136118880): beclin 1-associated autophagy-related key regulator [K17889]
- ATG2B (136119045): autophagy-related protein 2 [K17906]
- ATG2A (136126319): autophagy-related protein 2 [K17906]
- WIPI2 (136135714): autophagy-related protein 18 [K17908]
- WIPI1 (136138364): autophagy-related protein 18 [K17908]
- AGER (136128808): receptor for advanced glycosylation end products [K19722]
- ATG101 (136131514): autophagy-related protein 101 [K19730]
- RTN4 (136133813): reticulon-4 [K20720]
- RTN3 (136127659): reticulon-3 [K20723]
- MCU (136136492): calcium uniporter protein, mitochondrial [K20858]
- NRBF2 (136136346): nuclear receptor-binding factor 2 [K21246]
- 136137764: nuclear receptor-binding factor 2 [K21246]
- ULK1 (136132767): serine/threonine-protein kinase ULK1 [K21357; EC 2.7.11.1]
- SLC11A2 (136130551): natural resistance-associated macrophage protein 2 [K21398]
- CYBB (136143101): NADPH oxidase 2 [K21421; EC 1.-.-.-]
- NOX4 (136127655): NADPH oxidase 4 [K21423; EC 1.6.3.-]
